Organism: Avicennia marina
Source: MapMan bin assignment (PLAZA 5.0)

Genes assigned to this bin (1):
- MSTRG.2691

MapMan bin: Coenzyme metabolism > iron-sulfur cluster assembly machinery > plastidial SUF system > transfer phase > redox-dependent regulator (BolA2)
Identifier: 7.11.1.2.6
Parent bin: Coenzyme metabolism > iron-sulfur cluster assembly machinery > plastidial SUF system > transfer phase
